EMBL GEMs Porphyrobacter donghaensis DSM 16220: Phosphate and sulfur
Organism: Porphyrobacter donghaensis DSM 16220
3 reactions and 1 gene.
The model file names no subsystems; reactions are grouped by the subsystem or pathway that their identifiers have in BiGG, VMH, KEGG or MetaCyc, so a group may be only a fragment of its pathway.

1. FmnRD dependent monooxygenase  methanesulfonate
   Methanesulfonate + O2 + Flavin mononucleotide reduced -> Formaldehyde + FMN + H+ + H2O + Sulfite  (cytosol)
   Genes: WP_086607113.1

2. FMN dependent monooxygenase  hexanesulfonate
   O2 + Flavin mononucleotide reduced + Hexanesulfonate -> FMN + H+ + H2O + Sulfite + Hexanal  (cytosol)
   Genes: WP_086607113.1

3. FMN dependent monooxygenase  taurine
   O2 + Taurine + Flavin mononucleotide reduced -> FMN + H+ + H2O + Sulfite + Aminoacetaldehyde  (cytosol)
   Genes: WP_086607113.1